Organism: Serratia odorifera DSM 4582. Proteins placed by automatic annotation (unreviewed entries).

Sub-pathway: glycine from L-serine
Step 1 of 1: glycine hydroxymethyltransferase (EC 2.1.2.1). Genes: glyA (HMPREF0758_2478, D4E2S8)
  (6R)-5,10-methylene-5,6,7,8-tetrahydrofolate + glycine + H2O = (6S)-5,6,7,8-tetrahydrofolate + L-serine [RHEA:15481]

Pathway: glycine biosynthesis (amino-acid biosynthesis) in Serratia odorifera DSM 4582.
